A KEGG organism pathway
Organism: Zunongwangia profunda (Prokaryotes > Bacteria > Bacteroidota > Zunongwangia)
The steps and any description are KEGG's general ones. This genome's genes are matched to them by orthology.

Reactions
5-Oxopentanoate <=> Glutarate. 5-Oxopentanoate + NAD+ + H2O <=> Glutarate + NADH + H+ (R02401, EC 1.2.1.20). Catalysed by succinate-semialdehyde dehydrogenase / glutarate-semialdehyde dehydrogenase: ZPR_2602, ZPR_3088.
Glutaryl-CoA => Crotonoyl-CoA. Glutaryl-CoA + Electron-transferring flavoprotein <=> Crotonoyl-CoA + Reduced electron-transferring flavoprotein + CO2 (R02488, EC 1.3.8.6). Catalysed by glutaryl-CoA dehydrogenase: ZPR_3639, ZPR_0511.
Acetoacetyl-CoA => Acetyl-CoA. 2 Acetyl-CoA <=> CoA + Acetoacetyl-CoA (R00238, EC 2.3.1.9). Catalysed by acetyl-CoA C-acetyltransferase: ZPR_2596.
L-2-Aminoadipate 6-semialdehyde <=> L-2-Aminoadipate (R13037). Catalysed by L-aminoadipate-semialdehyde dehydrogenase: ZPR_0298.
[Dihydrolipoyllysine-residue succinyltransferase] S-glutaryldihydrolipoyllysine => Glutaryl-CoA. Glutaryl-CoA + Enzyme N6-(dihydrolipoyl)lysine <=> CoA + [Dihydrolipoyllysine-residue succinyltransferase] S-glutaryldihydrolipoyllysine (R02571, EC 2.3.1.61). Catalysed by 2-oxoglutarate dehydrogenase E2 component (dihydrolipoamide succinyltransferase): ZPR_4552, ZPR_1235.
Enzyme N6-(dihydrolipoyl)lysine => Enzyme N6-(lipoyl)lysine. Enzyme N6-(dihydrolipoyl)lysine + NAD+ <=> Enzyme N6-(lipoyl)lysine + NADH + H+ (R07618, EC 1.8.1.4). Catalysed by dihydrolipoyl dehydrogenase: ZPR_4064, ZPR_0633, ZPR_2851, ZPR_1874.
D-Lysine <=> 6-Amino-2-oxohexanoate. D-Lysine + 2-Oxo acid <=> 6-Amino-2-oxohexanoate + D-Amino acid (R02851, EC 2.6.1.21). Catalysed by D-alanine transaminase: ZPR_1250.

Name of this pathway: Lysine degradation - Zunongwangia profunda
KEGG pathway zpr00310
Class: Metabolism > Amino acid metabolism
